Organism: Phenylobacterium soli. Proteins placed by automatic annotation (unreviewed entries).

Sub-pathway: L-homocysteine from O-succinyl-L-homoserine
Step 1 of 1. Genes: metZ (DJ017_07305, A0A328AHG1)
  O-succinyl-L-homoserine + hydrogen sulfide = L-homocysteine + succinate [RHEA:27826]

Sub-pathway: L-homoserine from L-aspartate
Step 1 of 3: aspartate kinase (EC 2.7.2.4). Genes: DJ017_08650 (A0A328AP08)
  L-aspartate + ATP = 4-phospho-L-aspartate + ADP [RHEA:23776]
Step 2 of 3: aspartate-semialdehyde dehydrogenase (EC 1.2.1.11). Genes: asd (DJ017_03515, A0A328AGF0), asd (DJ017_05035, A0A328AGS2)
  L-aspartate 4-semialdehyde + phosphate + NADP(+) = 4-phospho-L-aspartate + NADPH + H(+) [RHEA:24284]

Sub-pathway: L-methionine from L-homocysteine (MetH route)
Step 1 of 1: methionine synthase (EC 2.1.1.13). Genes: DJ017_08285 (A0A328AIS9)
  (6S)-5-methyl-5,6,7,8-tetrahydrofolate + L-homocysteine = (6S)-5,6,7,8-tetrahydrofolate + L-methionine [RHEA:11172]

Sub-pathway: O-acetyl-L-homoserine from L-homoserine
Step 1 of 1: homoserine O-acetyltransferase (EC 2.3.1.31). Genes: metXA (DJ017_00060, A0A328AG01)
  L-homoserine + acetyl-CoA = O-acetyl-L-homoserine + CoA [RHEA:13701]

Not placed at a step:
Other members. Genes: DJ017_12455 (A0A328AKX9)

Pathway: L-methionine biosynthesis via de novo pathway (amino-acid biosynthesis) in Phenylobacterium soli.
